Trehalose biosynthesis in Acinetobacter pittii PHEA-2

Class: Glycan biosynthesis. Proteins placed by automatic annotation (unreviewed entries).

Member: trehalose-phosphatase (EC 3.1.3.12). Genes: otsB (BDGL_000074, F0KEY0)
  alpha,alpha-trehalose 6-phosphate + H2O = alpha,alpha-trehalose + phosphate [RHEA:23420]
